A KEGG organism pathway
Organism: Streptomyces sp. NL15-2K (Prokaryotes > Bacteria > Actinomycetota > Streptomyces)
Genes are placed on KEGG's reference pathway by orthology. The organism may not use every step.

Reactions
- Homogentisate => 4-Maleylacetoacetate. Homogentisate + Oxygen <=> 4-Maleylacetoacetate (R02519, EC 1.13.11.5). Catalysed by homogentisate 1,2-dioxygenase: hmgA (Q4V64_10585).
- 4-Fumarylacetoacetate => Fumarate + Acetoacetate. Acetoacetate + Fumarate <=> 4-Fumarylacetoacetate + H2O (R01364, EC 3.7.1.2). Catalysed by fumarylacetoacetase: fahA (Q4V64_30705).
- Acrylonitrile => Acrylamide. Acrylamide <=> Acrylonitrile + H2O (R05379, EC 4.2.1.84). Catalysed by nitrile hydratase subunit alpha: nthA (Q4V64_01770); nitrile hydratase subunit beta: nthB (Q4V64_01765).
- Acrylamide => Acrylic acid. Acrylic acid + Ammonia <=> Acrylamide + H2O (R05551, EC 3.5.1.4). Catalysed by amidase: Q4V64_04945, Q4V64_05460, Q4V64_18015, Q4V64_23095, Q4V64_34080, Q4V64_49960, Q4V64_50920, Q4V64_50925.
- Phenylacetonitrile => 2-Phenylacetamide. Phenylacetonitrile + H2O <=> 2-Phenylacetamide (R07854, EC 4.2.1.84). Catalysed by nitrile hydratase subunit alpha: nthA; nitrile hydratase subunit beta: nthB.
- 2-Phenylacetamide => Phenylacetic acid. 2-Phenylacetamide + H2O <=> Phenylacetic acid + Ammonia (R02540, EC 3.5.1.4). Catalysed by amidase: Q4V64_04945, Q4V64_05460, Q4V64_18015, Q4V64_23095, Q4V64_34080, Q4V64_49960, Q4V64_50920, Q4V64_50925.

The pathway described above: Styrene degradation - Streptomyces sp. NL15-2K
KEGG pathway kbu00643
Class: Metabolism > Xenobiotics biodegradation and metabolism
